Glyoxylate cycle in Vibrio anguillarum

Class: Carbohydrate metabolism. Proteins placed by automatic annotation (unreviewed entries).

Sub-pathway: (S)-malate from isocitrate
Step 2 of 2: malate synthase (EC 2.3.3.9). Genes: DYL72_11205 (A0A289G9U4)
  glyoxylate + acetyl-CoA + H2O = (S)-malate + CoA + H(+) [RHEA:18181]
